Organism: Sphaerotilus hippei. Proteins placed by automatic annotation (unreviewed entries).

Member: 4-hydroxybenzoate polyprenyltransferase (EC 2.5.1.39). Genes: ubiA (C7444_10786, A0A318H0H6)
  all-trans-octaprenyl diphosphate + 4-hydroxybenzoate = 4-hydroxy-3-(all-trans-octaprenyl)benzoate + diphosphate [RHEA:27782]
Member: 2-methoxy-6-polyprenyl-1,4-benzoquinol methylase (EC 2.1.1.201); demethylmenaquinone methyltransferase (EC 2.1.1.163). Genes: ubiE (C7444_11513, A0A318GZ80)
  a 2-methoxy-6-(all-trans-polyprenyl)benzene-1,4-diol + S-adenosyl-L-methionine = a 5-methoxy-2-methyl-3-(all-trans-polyprenyl)benzene-1,4-diol + S-adenosyl-L-homocysteine + H(+) [RHEA:28286]
  a 2-demethylmenaquinol + S-adenosyl-L-methionine = a menaquinol + S-adenosyl-L-homocysteine + H(+) [RHEA:42640]
Member: 3-demethylubiquinol 3-O-methyltransferase (EC 2.1.1.64); 2-polyprenyl-6-hydroxyphenol methylase (EC 2.1.1.222). Genes: ubiG (C7444_1275, A0A318GWY6)
  a 3-demethylubiquinol + S-adenosyl-L-methionine = a ubiquinol + S-adenosyl-L-homocysteine + H(+) [RHEA:44380]
  a 3-(all-trans-polyprenyl)benzene-1,2-diol + S-adenosyl-L-methionine = a 2-methoxy-6-(all-trans-polyprenyl)phenol + S-adenosyl-L-homocysteine + H(+) [RHEA:31411]
Member: 3-demethoxyubiquinol 3-hydroxylase (EC 1.14.99.60). Genes: coq7 (C7444_105216, A0A318H4Z1)
  a 5-methoxy-2-methyl-3-(all-trans-polyprenyl)benzene-1,4-diol + AH2 + O2 = a 3-demethylubiquinol + A + H2O [RHEA:50908]
Other members. Genes: ubiB (C7444_11915, A0A318GW58), C7444_11941 (A0A318GY51), C7444_13025 (A0A318GYC2)

Pathway: ubiquinone biosynthesis (cofactor biosynthesis) in Sphaerotilus hippei.
